Organism: Eragrostis curvula
Source: MapMan bin assignment (PLAZA 5.0)

Regulator protein (4):
EJB05_10882 EJB05_16577 EJB05_16624 EJB05_06491

Regulator protein (3):
EJB05_04805, EJB05_48842, EJB05_48854

Regulator protein (2):
EJB05_02544, EJB05_02659

MapMan bin: Cytoskeleton organisation > microfilament network > actin organisation
Identifier: 20.2.3
Parent bin: Cytoskeleton organisation > microfilament network
Child terms with annotated genes: Cytoskeleton organisation > microfilament network > actin organisation > regulator protein (SCAB) (4); Cytoskeleton organisation > microfilament network > actin organisation > regulator protein (CAP1) (3); Cytoskeleton organisation > microfilament network > actin organisation > regulator protein (WALLIN) (2)
